Organism: Anoxybacteroides amylolyticum. Proteins placed by automatic annotation (unreviewed entries).

Member: coproporphyrinogen III oxidase (coproporphyrin-forming) (EC 1.3.3.15). Genes: hemG (GFC30_1038, A0A160F1X6)
  coproporphyrinogen III + 3 O2 = coproporphyrin III + 3 H2O2 [RHEA:43436]
Member: coproporphyrin ferrochelatase (EC 4.99.1.9). Genes: hemH (GFC30_1037, A0A160F230)
  Fe-coproporphyrin III + 2 H(+) = coproporphyrin III + Fe(2+) [RHEA:49572]

Pathway: protoheme biosynthesis (porphyrin-containing compound metabolism) in Anoxybacteroides amylolyticum.
